Drug metabolism - cytochrome P450 - Nematolebias whitei (Rio pearlfish)
KEGG pathway nwh00982
Organism: Nematolebias whitei (Rio pearlfish) (Eukaryotes > Animals > Fishes > other Teleostei)
Derived from the reference map by orthology, which does not show that the pathway is active here.
Class: Metabolism > Xenobiotics biodegradation and metabolism

Reactions
Morphine (BAN) => Morphine-3-glucuronide. Morphine + UDP-glucuronate <=> Morphine-3-glucuronide + UDP (R08262, EC 2.4.1.17). Catalysed by glucuronosyltransferase: 119426303, 119417130, 119417141, 119417151, 119413003, 119423470, 119423858, 119413827, 119413828, 119413830, 119413831, 119419050, 119409908, 119414382, 119425071, 119420553, 119429625, 119429728, 119430123, 119420554.
Morphine (BAN) => Morphine-6-glucuronide. Morphine + UDP-glucuronate <=> Morphine-6-glucuronide + UDP (R08263, EC 2.4.1.17). Catalysed by glucuronosyltransferase: 119426303, 119417130, 119417141, 119417151, 119413003, 119423470, 119423858, 119413827, 119413828, 119413830, 119413831, 119419050, 119409908, 119414382, 119425071, 119420553, 119429625, 119429728, 119430123, 119420554.
Codeine (USP) => Codeine-6-glucuronide. UDP-glucuronate + Codeine <=> UDP + Codeine-6-glucuronide (R08261, EC 2.4.1.17). Catalysed by glucuronosyltransferase: 119426303, 119417130, 119417141, 119417151, 119413003, 119423470, 119423858, 119413827, 119413828, 119413830, 119413831, 119419050, 119409908, 119414382, 119425071, 119420553, 119429625, 119429728, 119430123, 119420554.
Tamoxifen (INN) => Tamoxifen N-oxide. Tamoxifen + Oxygen + NADPH + H+ <=> Tamoxifen N-oxide + NADP+ + H2O (R08266, EC 1.14.13.8). Catalysed by dimethylaniline monooxygenase (N-oxide forming) / hypotaurine monooxygenase: 119430741, 119407475, 119408010, 119408011, 119408012.
Aldophosphamide => 4-Glutathionyl cyclophosphamide. Aldophosphamide + Glutathione <=> 4-Glutathionyl cyclophosphamide + H2O (R08280, EC 2.5.1.18). Catalysed by glutathione S-transferase: gsta.1 (119411862), 119417019, 119427024, 119413153, gstt2 (119413756), mgst3b (119427906), 119419164, gstt1b (119419507), mgst3a (119415023), 119425607, 119425608, 119425782, 119429949; glutathione S-transferase kappa 1: 119409359.
Aldophosphamide => Alcophosphamide. Aldophosphamide + NADH + H+ <=> Alcophosphamide + NAD+ (R08281, EC 1.1.1.1). Catalysed by S-(hydroxymethyl)glutathione dehydrogenase / alcohol dehydrogenase: 119408343, 119427387, 119427418, 119408736, 119427489, 119427501.
Aldophosphamide => Carboxyphosphamide. Aldophosphamide + NAD+ + H2O <=> Carboxyphosphamide + NADH + H+ (R08282, EC 1.2.1.5). Catalysed by aldehyde dehydrogenase (NAD(P)+): aldh3b1 (119422040), aldh3b4 (119413388).
Aldophosphamide => Carboxyphosphamide. Aldophosphamide + NADP+ + H2O <=> Carboxyphosphamide + NADPH + H+ (R08283, EC 1.2.1.5). Catalysed by aldehyde dehydrogenase (NAD(P)+): aldh3b1, aldh3b4.
2-Phenyl-1,3-propanediol monocarbamate => 3-Carbamoyl-2-phenylpropionaldehyde. 2-Phenyl-1,3-propanediol monocarbamate + NAD+ <=> 3-Carbamoyl-2-phenylpropionaldehyde + NADH + H+ (R08306, EC 1.1.1.1). Catalysed by S-(hydroxymethyl)glutathione dehydrogenase / alcohol dehydrogenase: 119408343, 119427387, 119427418, 119408736, 119427489, 119427501.
3-Carbamoyl-2-phenylpropionaldehyde => 3-Carbamoyl-2-phenylpropionic acid. 3-Carbamoyl-2-phenylpropionaldehyde + NAD+ + H2O <=> 3-Carbamoyl-2-phenylpropionic acid + NADH + H+ (R08307, EC 1.2.1.5). Catalysed by aldehyde dehydrogenase (NAD(P)+): aldh3b1, aldh3b4.
4-Hydroxy-5-phenyltetrahydro-1,3-oxazin-2-one => 5-Phenyl-1,3-oxazinane-2,4-dione. 4-Hydroxy-5-phenyltetrahydro-1,3-oxazin-2-one + NAD+ <=> 5-Phenyl-1,3-oxazinane-2,4-dione + NADH + H+ (R08310, EC 1.1.1.1). Catalysed by S-(hydroxymethyl)glutathione dehydrogenase / alcohol dehydrogenase: 119408343, 119427387, 119427418, 119408736, 119427489, 119427501.
Didemethylcitalopram => Citalopram aldehyde. Didemethylcitalopram + H2O + Oxygen <=> Citalopram aldehyde + Ammonia + Hydrogen peroxide (R08348, EC 1.4.3.4). Catalysed by monoamine oxidase: si:ch211-127i16.2 (119424349), maoa (119419704).
Citalopram aldehyde => Citalopram propionic acid. Citalopram aldehyde + H2O + Oxygen <=> Citalopram propionic acid + Hydrogen peroxide (R08349, EC 1.2.3.1). Catalysed by aldehyde oxidase: 119428820, 119428855.
Demethylcitalopram => Citalopram aldehyde. Demethylcitalopram + Oxygen + H2O <=> Citalopram aldehyde + Methylamine + Hydrogen peroxide (R08347, EC 1.4.3.4). Catalysed by monoamine oxidase: si:ch211-127i16.2, maoa.
Citalopram (USP/INN) => Citalopram aldehyde. Citalopram + Oxygen + H2O <=> Citalopram aldehyde + Dimethylamine + Hydrogen peroxide (R08346, EC 1.4.3.4). Catalysed by monoamine oxidase: si:ch211-127i16.2, maoa.

Compounds on the reference map, across all species
Acrolein; Morphine; Hydroxytamoxifen; Codeine; Chloroacetaldehyde; Carbamazepine; Ifosfamide; Lidocaine; Tamoxifen; Methadone; Valproic acid; Oxcarbazepine; 10-Hydroxycarbazepine; Dihydroxycarbazepine; Carbamazepine-10,11-epoxide; Felbamate; Citalopram; 4-Hydroxycyclophosphamide; 4-Ketocyclophosphamide; Aldophosphamide; Carboxyphosphamide; Phosphoramide mustard; Cyclophosphamide; Levomethadyl acetate; 2,6-Dimethylaniline; 4-Glutathionyl cyclophosphamide; Normorphine; alpha-Hydroxytamoxifen; Tamoxifen N-oxide; N-Desmethyltamoxifen; Endoxifen; N,N-Didesmethyltamoxifen; alpha-Hydroxy-N-desmethyltamoxifen; Dechloroethylcyclophosphamide; Alcophosphamide; Nornitrogen mustard; 4-Hydroxyifosfamide; 4-Ketoifosfamide; 2-Dechloroethylifosfamide; Aldoifosfamide; Carboxyifosfamide; Alcoifosfamide; Isophosphoramide mustard; 3-Hydroxylidocaine; Monoethylglycinexylidide; Glycinexylidide; 4-Hydroxy-2,6-dimethylaniline; 2-Amino-3-methylbenzoate; 3-Hydroxymonoethylglycinexylidide; Norcodeine; Codeine-6-glucuronide; Morphine-6-glucuronide; 2-Hydroxyfelbamate; p-Hydroxyfelbamate; 2-Phenyl-1,3-propanediol monocarbamate; 3-Carbamoyl-2-phenylpropionaldehyde; 3-Carbamoyl-2-phenylpropionic acid; Atropaldehyde; 4-Hydroxy-5-phenyltetrahydro-1,3-oxazin-2-one; 5-Phenyl-1,3-oxazinane-2,4-dione; 2-Hydroxycarbamazepine; 3-Hydroxycarbamazepine; 2,3-Dihydroxycarbamazepine; 2-Hydroxyiminostilbene; 2H-Dibenz[b,f]azepin-2-one; Carbamazepine-o-quinone; Citalopram N-oxide; Demethylcitalopram; Didemethylcitalopram; Citalopram propionic acid; Citalopram aldehyde; Morphine-3-glucuronide; 2-n-Propyl-4-pentenoic acid; 4-Hydroxyvalproic acid; 5-Hydroxyvalproic acid; 3-Hydroxyvalproic acid; 3-Oxovalproic acid; 2-n-Propyl-2-pentenoic acid; 2-n-Propyl-3-pentenoic acid; 2-n-Propyl-4-oxopentanoic acid; 2-Propyl-2,4-pentadienoic acid; 2-Propylsuccinic acid; 2-Propylglutaric acid; 2-Ethylidene-1,5-dimethyl-3,3-diphenylpyrrolidine; 2-Ethyl-5-methyl-3,3-diphenyl-1-pyrroline; L-alpha-Acetyl-N-normethadol; L-alpha-Acetyl-N,N-dinormethadol
